RFPL3: predicted functional interactions
Reactome functional interaction network. Organism: Homo sapiens.

RFPL3 has a predicted functional interaction (classifier score) with RFPL1 (0.92), RFPL2 (0.92).